Guanine degradation in Cytobacillus depressus

Class: Purine metabolism. Proteins placed by automatic annotation (unreviewed entries).

Sub-pathway: xanthine from guanine
Step 1 of 1: guanine deaminase (EC 3.5.4.3). Genes: guaD (F7731_17490, A0A6L3V1M4)
  guanine + H2O + H(+) = xanthine + NH4(+) [RHEA:14665]
